Lipoprotein biosynthesis (signal peptide cleavage) in Klebsiella indica

Class: Protein modification. Proteins placed by automatic annotation (unreviewed entries).

Other members. Genes: lspA (FE839_16585, A0A5R9LEM4)
